MapMan bin: Protein homeostasis > proteolysis > serine-type peptidase activities > S8-class protease (subtilisin) families
Species: Solanum lycopersicum
Database: MapMan bin assignment (MapMan store resource 539)
Identifier: 19.4.2.1
Parent bin: Protein homeostasis > proteolysis > serine-type peptidase activities
Child terms with annotated genes: Protein homeostasis > proteolysis > serine-type peptidase activities > S8-class protease (subtilisin) families > protease (SBT1) (26); Protein homeostasis > proteolysis > serine-type peptidase activities > S8-class protease (subtilisin) families > protease (SBT2) (5); Protein homeostasis > proteolysis > serine-type peptidase activities > S8-class protease (subtilisin) families > protease (SBT3) (1); Protein homeostasis > proteolysis > serine-type peptidase activities > S8-class protease (subtilisin) families > protease (SBT4) (3); Protein homeostasis > proteolysis > serine-type peptidase activities > S8-class protease (subtilisin) families > protease (SBT5) (6); Protein homeostasis > proteolysis > serine-type peptidase activities > S8-class protease (subtilisin) families > protease (SBT6.1) (1); Protein homeostasis > proteolysis > serine-type peptidase activities > S8-class protease (subtilisin) families > protease (SBT6.2) (1)

Protein homeostasis > proteolysis > serine-type peptidase activities > S8-class protease (subtilisin) families > protease (SBT1) (26):
Phyt3, LOC101257301, LOC101251304, LOC101261631, sbt4c, Phyt5, LOC101249160, Solyc02g092680, LOC101264734, Solyc04g078110, SBT2, LOC101255349, LOC101256929, sbt4a, Solyc09g064490, LOC101261760, sbt3, sbt4b, LOC101245035, LOC101256415, Phyt2, LOC101258884, Phyt1, sbt4d, LOC101252447,
LOC101267161

Protein homeostasis > proteolysis > serine-type peptidase activities > S8-class protease (subtilisin) families > protease (SBT2) (5):
LOC101266183 Solyc02g030130 LOC101262630 TMP LOC101245826

Protein homeostasis > proteolysis > serine-type peptidase activities > S8-class protease (subtilisin) families > protease (SBT3) (1):
LOC101249996

Protein homeostasis > proteolysis > serine-type peptidase activities > S8-class protease (subtilisin) families > protease (SBT4) (3):
- LOC101258796 (subtilisin-like protease SBT4.14)
- LOC101259281 (subtilisin-like protease SBT4.15)
- Solyc03g079890

Protein homeostasis > proteolysis > serine-type peptidase activities > S8-class protease (subtilisin) families > protease (SBT5) (6):
- Solyc04g081810
- LOC101255456 (subtilisin-like protease SBT5.6)
- Solyc01g006660
- LOC101251598 (subtilisin-like protease SBT5.3)
- LOC101263581 (subtilisin-like protease SBT5.3)
- LOC101252948 (subtilisin-like protease SBT5.6)

Protein homeostasis > proteolysis > serine-type peptidase activities > S8-class protease (subtilisin) families > protease (SBT6.1) (1):
LOC101247955

Protein homeostasis > proteolysis > serine-type peptidase activities > S8-class protease (subtilisin) families > protease (SBT6.2) (1):
Solyc03g025610
